Organism: Durio zibethinus
Source: MapMan bin assignment (PLAZA 5.0)

Ribosomal protein S6 (4):
Duzib068G0899, Duzib114G0382, Duzib128G0059, Duzib151G0558

S6K-dependent protein translation regulator (4):
Duzib068G1401, Duzib093G1604, Duzib116G0017, Duzib205G1068

MapMan bin: Multi-process regulation > TOR (Target Of Rapamycin) signalling > TOR kinase substrates
Identifier: 27.10.2
Parent bin: Multi-process regulation > TOR (Target Of Rapamycin) signalling
Child terms with annotated genes: Multi-process regulation > TOR (Target Of Rapamycin) signalling > TOR kinase substrates > TOR-dependent ribosomal protein S6 kinase (S6K) (4); Multi-process regulation > TOR (Target Of Rapamycin) signalling > TOR kinase substrates > S6K-dependent protein translation regulator (MRF) (4)
